# Solute transport > carrier-mediated transport > VIT family > metal cation transporter (MEB)

Organism: Trifolium pratense
Source: MapMan bin assignment (PLAZA 5.0)

Genes assigned to this bin (2):
- TPR.G5852
- TPR.G17148

Identifier: 24.2.12.2
Parent bin: Solute transport > carrier-mediated transport > VIT family
